# Biosynthesis of unsaturated fatty acids - Martelella endophytica
KEGG pathway mey01040
Organism: Martelella endophytica (Prokaryotes > Bacteria > Alphaproteobacteria > Martelella)
Derived from the reference map by orthology, which does not show that the pathway is active here.
Class: Metabolism > Lipid metabolism

[Reactions]
* Palmitoyl-CoA => Hexadecanoic acid. Palmitoyl-CoA + H2O <=> CoA + Hexadecanoic acid (R01274, EC 3.1.2.2, 3.1.2.20, 3.1.2.-). Catalysed by acyl-CoA thioesterase I: TM49_03070; acyl-CoA thioesterase II: TM49_21225; acyl-CoA thioesterase: TM49_16720.
